Organism: Zostera marina
Source: MapMan bin assignment (PLAZA 5.0)

PP1-class (11):
Zosma06g24900, Zosma03g11730, Zosma01g15940, Zosma04g15400, Zosma03g20840, Zosma03g26530, Zosma01g41140, Zosma01g28150, Zosma02g22290, Zosma05g03700, Zosma05g13740

PP2A-class complexes (25):
Zosma01g03380, Zosma01g05980, Zosma02g13880, Zosma03g02740, Zosma03g04020, Zosma03g18350, Zosma03g25490, Zosma03g29540, Zosma04g02370, Zosma04g06430, Zosma04g07120, Zosma04g09270, Zosma04g20580, Zosma05g05100, Zosma05g07300, Zosma05g08050, Zosma05g12250, Zosma05g14190, Zosma05g25390, Zosma05g29410, Zosma06g00630, Zosma06g11380, Zosma06g19340, Zosma06g23370, Zosma06g23640

PP4-class complex (4):
Zosma04g17830, Zosma01g33140, Zosma06g21690, Zosma01g39160

PP5-class (1):
Zosma04g04700

PP6-class (2):
Zosma01g05400, Zosma04g23280

PP7-class (1):
Zosma03g02080

PPKL-class (3):
Zosma02g25560, Zosma05g30200, Zosma06g14550

Shewanella-like (2):
Zosma02g21820, Zosma02g13800

MapMan bin: Protein modification > phosphorylation > protein serine/threonine phosphatase superfamily > PPP Fe-Zn-dependent phosphatase families
Identifier: 18.4.25.1
Parent bin: Protein modification > phosphorylation > protein serine/threonine phosphatase superfamily
Child terms with annotated genes: Protein modification > phosphorylation > protein serine/threonine phosphatase superfamily > PPP Fe-Zn-dependent phosphatase families > PP1-class phosphatase (11); Protein modification > phosphorylation > protein serine/threonine phosphatase superfamily > PPP Fe-Zn-dependent phosphatase families > PP2A-class  phosphatase complexes (25); Protein modification > phosphorylation > protein serine/threonine phosphatase superfamily > PPP Fe-Zn-dependent phosphatase families > PP4-class phosphatase complex (4); Protein modification > phosphorylation > protein serine/threonine phosphatase superfamily > PPP Fe-Zn-dependent phosphatase families > PP5-class phosphatase (1); Protein modification > phosphorylation > protein serine/threonine phosphatase superfamily > PPP Fe-Zn-dependent phosphatase families > PP6-class phosphatase (2); Protein modification > phosphorylation > protein serine/threonine phosphatase superfamily > PPP Fe-Zn-dependent phosphatase families > PP7-class phosphatase (1); Protein modification > phosphorylation > protein serine/threonine phosphatase superfamily > PPP Fe-Zn-dependent phosphatase families > PPKL-class phosphatase (BSU/BSL) (3); Protein modification > phosphorylation > protein serine/threonine phosphatase superfamily > PPP Fe-Zn-dependent phosphatase families > Shewanella-like phosphatase (SLP) (2)
